Organism: Cucumis sativus L.
Source: MapMan bin assignment (PLAZA 5.0)

Genes assigned to this bin (4):
CsaV3_3G018370, CsaV3_3G036430, CsaV3_6G004880, CsaV3_7G008460

MapMan bin: Protein biosynthesis > translation initiation > mRNA loading > mRNA poly-A-tail binding factor (PABP)
Identifier: 17.4.2.5
Parent bin: Protein biosynthesis > translation initiation > mRNA loading
